D-erythroascorbate biosynthesis in Colletotrichum sublineola

Class: Cofactor biosynthesis. Proteins placed by automatic annotation (unreviewed entries).

Sub-pathway: dehydro-D-arabinono-1,4-lactone from D-arabinose
Step 2 of 2: D-arabinono-1,4-lactone oxidase (EC 1.1.3.37). Genes: CSUB01_10780 (A0A066XIG3)
  D-arabinono-1,4-lactone + O2 = dehydro-D-arabinono-1,4-lactone + H2O2 + H(+) [RHEA:23756]

Not placed at a step:
Other members. Genes: CSUB01_05705 (A0A066X510), CSUB01_05869 (A0A066XIH3)
